One subsystem of 2591848.3 (emmamglass/ProbioticsAndWomensHealth), a genome-scale metabolic model of Tsukamurella sputi: 16 reactions and 21 genes.
The model file names no subsystems; reactions are grouped by the subsystem or pathway that their identifiers have in BiGG, VMH, KEGG or MetaCyc, so a group may be only a fragment of its pathway.
Identifiers like xph:XppCFBP6546_13635 are KEGG genes, often of other species, which seem to stand in for this genome's matching genes.

reaction | equation | compartment | EC | gene rule | PMID
cardiolipin synthase | 2 Phosphatidylglycerol <-> Glycerol + Cardiolipin | cytosol | 2.7.8.- | xph:XppCFBP6546_13635 or caba:SBC2_45820 | -
Cdp-Diacylglycerol:Phosphatidylglycerol 3-Phosphatidyltransferase | CDP-diacylglycerol + Phosphatidylglycerol <-> Cardiolipin + CMP + H+ | cytosol | 2.7.8.- | tsm:ASU32_12710 | -
Phosphatidylglycerol cholinephosphohydrolase | Phosphatidylglycerol + H2O <-> H+ + Glycerol-3-phosphate + 1,2-Diacyl-sn-glycerol | cytosol | 3.1.4.3 | psni:NIBR502771_20085 or tsm:ASU32_13450 or scot:HBA18_15470 | -
CDPdiacylglycerol:sn-glycerol-3-phosphate 3-phosphatidyltransferase | CDP-diacylglycerol + Glycerol-3-phosphate <-> CMP + Phosphatidylglycerophosphate + H+ | cytosol | 2.7.8.5 | tsm:ASU32_09610 or tsm:ASU32_10400 | -
1.1.1.8-RXN | NAD + Glycerol-3-phosphate <-> NADH + H+ + Glycerone-phosphate | cytosol | 1.1.1.8, 1.1.1.94 | paby:Ga0080574_TMP2201 or tsm:ASU32_15840 | -
Glycerol-3-Phosphate Dehydrogenase (Nad(P)+)-(Nadp) | NADP + Glycerol-3-phosphate <-> NADPH + H+ + Glycerone-phosphate | cytosol | 1.1.1.94 | paby:Ga0080574_TMP2201 or tsm:ASU32_15840 | -
RXN-6841 | FAD + Glycerol-3-phosphate <-> Glycerone-phosphate + FADH2 | cytosol | 1.1.5.3, 1.1.99.5 | tsm:ASU32_18035 or tsm:ASU32_10610 | -
CTP:sn-glycerol-3-phosphate cytidylyltransferase | CTP + Glycerol-3-phosphate <-> CDPglycerol + PPi | cytosol | 2.7.7.39 | - | -
Phosphatidylethanolamine Ethanolaminephosphohydrolase | Phosphatidylethanolamine + H2O <-> Phosphoethanolamine + H+ + 1,2-Diacyl-sn-glycerol | cytosol | 3.1.4.3 | psni:NIBR502771_20085 or tsm:ASU32_13450 or scot:HBA18_15470 | -
Glycerophosphodiester phosphodiesterase (Glycerophosphoethanolamine) | Glycerophosphoethanolamine + H2O -> Aminoethanol + H+ + Glycerol-3-phosphate | cytosol | 3.1.4.2, 3.1.4.46 | tsm:ASU32_11250 or tsm:ASU32_09450 or tpr:Tpau_0133 or dva:DAD186_20950 | -
Ethanolamine Ammonia-Lyase (Acetaldehyde-Forming) | Aminoethanol -> NH3 + Acetaldehyde | cytosol | 4.3.1.7 | tsm:ASU32_13515 or tsm:ASU32_13520 | -
Phosphatidylethanolamine phosphatidohydrolase | H2O + Phosphatidylethanolamine <-> H+ + Aminoethanol + 1,2-diacyl-sn-glycerol 3-phosphate | cytosol | 3.1.4.4 | eba:ebA6946 | -
CTP:phosphatidate cytidyltransferase | 1,2-diacyl-sn-glycerol 3-phosphate + CTP <-> PPi + CDP-diacylglycerol | cytosol | 2.7.7.41 | tsm:ASU32_09070 | -
Phosphatidylcholine phosphatidohydrolase | Lecithin + H2O <-> H+ + Choline + 1,2-diacyl-sn-glycerol 3-phosphate | cytosol | 3.1.4.4 | eba:ebA6946 | -
Sn-Glycero-3-Phosphocholine Glycerophosphohydrolase | Glycerophosphocholine + H2O -> Choline + H+ + Glycerol-3-phosphate | cytosol | 3.1.4.2, 3.1.4.46 | tsm:ASU32_11250 or tsm:ASU32_09450 or tpr:Tpau_0133 or dva:DAD186_20950 | -
Phsophatidyl-L-serine carboxy-lyase | ps_BS + H+ <-> CO2 + Phosphatidylethanolamine | cytosol | 4.1.1.65 | tsm:ASU32_21165 | -

Subsystem: Glycerophospholipid metabolism